A KEGG organism pathway
Organism: Sturnus vulgaris (common starling) (Eukaryotes > Animals > Birds > Passeriformes)
Projected from a reference pathway through KEGG orthologs, so not all of it need apply to this organism.

[Reaction sequence 1]
(1) Uracil <=> 5,6-Dihydrouracil. 5,6-Dihydrouracil + NADP+ <=> Uracil + NADPH + H+ (R00978, EC 1.3.1.2). Catalysed by dihydropyrimidine dehydrogenase (NADP+): DPYD (106858246).
(2) 5,6-Dihydrouracil <=> 3-Ureidopropionate. 5,6-Dihydrouracil + H2O <=> 3-Ureidopropionate (R02269, EC 3.5.2.2). Catalysed by dihydropyrimidinase: DPYS (106855043).
(3) 3-Ureidopropionate => beta-Alanine. 3-Ureidopropionate + H2O <=> beta-Alanine + CO2 + Ammonia (R00905, EC 3.5.1.6). Catalysed by beta-ureidopropionase: UPB1 (106864935).
(4) New starting compound: Thymine <=> (R)-5,6-Dihydrothymine. (R)-5,6-Dihydrothymine + NADP+ <=> Thymine + NADPH + H+ (R01415, EC 1.3.1.2). Catalysed by dihydropyrimidine dehydrogenase (NADP+): DPYD.
(5) (R)-5,6-Dihydrothymine <=> (R)-3-Ureidoisobutyrate. (R)-5,6-Dihydrothymine + H2O <=> (R)-3-Ureidoisobutyrate (R03055, EC 3.5.2.2). Catalysed by dihydropyrimidinase: DPYS.
(6) (R)-3-Ureidoisobutyrate => (R)-3-Amino-2-methylpropanoate. (R)-3-Ureidoisobutyrate + H2O <=> (R)-3-Amino-2-methylpropanoate + CO2 + Ammonia (R04666, EC 3.5.1.6). Catalysed by beta-ureidopropionase: UPB1.

[Reaction sequence 2]
(1) UDP => dUDP. dUDP + Thioredoxin disulfide + H2O <=> Thioredoxin + UDP (R02018, EC 1.17.4.1). Catalysed by ribonucleoside-diphosphate reductase subunit M1: RRM1 (106861740); ribonucleoside-diphosphate reductase subunit M2: RRM2B (106855287), RRM2 (106865117).
(2) dUDP <=> dUTP. ATP + dUDP <=> ADP + dUTP (R02331, EC 2.7.4.6). Catalysed by nucleoside-diphosphate kinase: NME2 (106854319), 106854320, NME7 (106854583), NME3 (106860622), 106860623, NME6 (106862038); adenylate/nucleoside-diphosphate kinase: AK9 (106854985).
(3) dUTP => dUMP. dUTP + H2O <=> dUMP + Diphosphate (R02100, EC 3.6.1.23). Catalysed by dUTP diphosphatase: DUT (106851820).
(4) dUMP => dTMP. dUMP + 5,10-Methylenetetrahydrofolate <=> Dihydrofolate + dTMP (R02101, EC 2.1.1.45). Catalysed by thymidylate synthase: TYMS (106850189).
(5) dTMP => dTDP. ATP + dTMP <=> ADP + dTDP (R02094, EC 2.7.4.9). Catalysed by dTMP kinase: DTYMK (106849656).
(6) dTDP <=> dTTP. ATP + dTDP <=> ADP + dTTP (R02093, EC 2.7.4.6). Catalysed by nucleoside-diphosphate kinase: NME2, 106854320, NME7, NME3, 106860623, NME6; adenylate/nucleoside-diphosphate kinase: AK9.

[Reaction sequence 3]
(1) UMP <=> UDP. ATP + UMP <=> ADP + UDP (R00158, EC 2.7.4.14). Catalysed by UMP-CMP kinase: CMPK1 (106850580); UMP-CMP kinase 2, mitochondrial: CMPK2 (106857556).
(2) UDP <=> UTP. ATP + UDP <=> ADP + UTP (R00156, EC 2.7.4.6). Catalysed by nucleoside-diphosphate kinase: NME2, 106854320, NME7, NME3, 106860623, NME6; adenylate/nucleoside-diphosphate kinase: AK9.
(3) UTP => CTP. ATP + UTP + Ammonia <=> ADP + Orthophosphate + CTP (R00571, EC 6.3.4.2). Catalysed by CTP synthase: CTPS2 (106852891), CTPS1 (106856155). Alternatively: ATP + UTP + L-Glutamine + H2O <=> ADP + Orthophosphate + CTP + L-Glutamate (R00573, EC 6.3.4.2). Catalysed by CTP synthase: CTPS2, CTPS1.
(4) CTP <=> CDP. ATP + CDP <=> ADP + CTP (R00570, EC 2.7.4.6). Catalysed by nucleoside-diphosphate kinase: NME2, 106854320, NME7, NME3, 106860623, NME6; adenylate/nucleoside-diphosphate kinase: AK9.

[Reaction sequence 4]
(1) ADP => dADP. dADP + Thioredoxin disulfide + H2O <=> Thioredoxin + ADP (R02017, EC 1.17.4.1). Catalysed by ribonucleoside-diphosphate reductase subunit M1: RRM1; ribonucleoside-diphosphate reductase subunit M2: RRM2B, RRM2.
(2) dADP => dATP. ATP + dADP <=> ADP + dATP (R01137, EC 2.7.4.6). Catalysed by nucleoside-diphosphate kinase: NME2, 106854320, NME7, NME3, 106860623, NME6; adenylate/nucleoside-diphosphate kinase: AK9.
(3) New starting compound: GDP => dGDP. dGDP + Thioredoxin disulfide + H2O <=> GDP + Thioredoxin (R02019, EC 1.17.4.1). Catalysed by ribonucleoside-diphosphate reductase subunit M1: RRM1; ribonucleoside-diphosphate reductase subunit M2: RRM2B, RRM2.
(4) dGDP => dGTP. ATP + dGDP <=> ADP + dGTP (R01857, EC 2.7.4.6). Catalysed by nucleoside-diphosphate kinase: NME2, 106854320, NME7, NME3, 106860623, NME6; adenylate/nucleoside-diphosphate kinase: AK9.
(5) New starting compound: CDP => dCDP. dCDP + Thioredoxin disulfide + H2O <=> Thioredoxin + CDP (R02024, EC 1.17.4.1). Catalysed by ribonucleoside-diphosphate reductase subunit M1: RRM1; ribonucleoside-diphosphate reductase subunit M2: RRM2B, RRM2.
(6) dCDP <=> dCTP. ATP + dCDP <=> ADP + dCTP (R02326, EC 2.7.4.6). Catalysed by nucleoside-diphosphate kinase: NME2, 106854320, NME7, NME3, 106860623, NME6; adenylate/nucleoside-diphosphate kinase: AK9.
(7) New starting compound: UDP => dUDP. Reaction R02018 (RRM1, RRM2B, RRM2), as in step 1 of reaction sequence 2.
(8) dUDP <=> dUTP. Reaction R02331 (NME2, 106854320, NME7, NME3, 106860623, NME6, AK9), as in step 2 of reaction sequence 2.

[Reaction sequence 5]
(1) L-Glutamine => Carbamoyl phosphate. 2 ATP + L-Glutamine + HCO3- + H2O <=> 2 ADP + Orthophosphate + L-Glutamate + Carbamoyl phosphate (R00575, EC 6.3.5.5). Catalysed by carbamoyl-phosphate synthase / aspartate carbamoyltransferase / dihydroorotase: CAD (106860398).
(2) Carbamoyl phosphate => N-Carbamoyl-L-aspartate. Carbamoyl phosphate + L-Aspartate <=> Orthophosphate + N-Carbamoyl-L-aspartate (R01397, EC 2.1.3.2). Catalysed by carbamoyl-phosphate synthase / aspartate carbamoyltransferase / dihydroorotase: CAD.
(3) N-Carbamoyl-L-aspartate <=> (S)-Dihydroorotate. (S)-Dihydroorotate + H2O <=> N-Carbamoyl-L-aspartate (R01993, EC 3.5.2.3). Catalysed by carbamoyl-phosphate synthase / aspartate carbamoyltransferase / dihydroorotase: CAD.
(4) (S)-Dihydroorotate <=> Orotate. (S)-Dihydroorotate + Quinone <=> Orotate + Hydroquinone (R01868, EC 1.3.5.2). Catalysed by dihydroorotate dehydrogenase: DHODH (106861255).
(5) Orotate + 5-Phospho-alpha-D-ribose 1-diphosphate <=> Orotidine 5'-phosphate. Orotidine 5'-phosphate + Diphosphate <=> Orotate + 5-Phospho-alpha-D-ribose 1-diphosphate (R01870, EC 2.4.2.10). Catalysed by uridine monophosphate synthetase: UMPS (106850458).
(6) Orotidine 5'-phosphate => UMP. Orotidine 5'-phosphate <=> UMP + CO2 (R00965, EC 4.1.1.23). Catalysed by uridine monophosphate synthetase: UMPS.

[Further reactions]
- UMP => Uridine. UMP + H2O <=> Uridine + Orthophosphate (R00963, EC 3.1.3.5). Catalysed by 5'-nucleotidase: NT5M (106850011), NT5C (106854376), NT5C2 (106857588), NT5C1A (106858745), NT5DC4 (106862416), 106863279, NT5C1B (106865090); 5'-nucleotidase: NT5E (106854091).
- Uridine => UMP. ATP + Uridine <=> ADP + UMP (R00964, EC 2.7.1.48). Catalysed by uridine kinase: UCK1 (106851356), UCKL1 (106851738), UCK2 (106852285), 106860357.
- Uracil <=> Pseudouridine 5'-phosphate. Uracil + D-Ribose 5-phosphate <=> Pseudouridine 5'-phosphate + H2O (R01055, EC 4.2.1.70). Catalysed by pseudouridylate synthase / pseudouridine kinase: 106849384.
- Uridine => UMP. UTP + Uridine <=> UDP + UMP (R00967). Catalysed by uridine kinase: UCK1, UCKL1, UCK2, 106860357.
- Uridine => UMP. GTP + Uridine <=> GDP + UMP (R00968, EC 2.7.1.48). Catalysed by uridine kinase: UCK1, UCKL1, UCK2, 106860357.
- Uridine => UMP. ITP + Uridine <=> IDP + UMP (R00970). Catalysed by uridine kinase: UCK1, UCKL1, UCK2, 106860357.
- Uridine <=> Uracil. Uridine + Orthophosphate <=> Uracil + alpha-D-Ribose 1-phosphate (R01876, EC 2.4.2.3). Catalysed by uridine phosphorylase: UPP1 (106850743), UPP2 (106861921).
- Uridine => UMP. dGTP + Uridine <=> dGDP + UMP (R01880). Catalysed by uridine kinase: UCK1, UCKL1, UCK2, 106860357.
- Uridine => UMP. dTTP + Uridine <=> dTDP + UMP (R02097). Catalysed by uridine kinase: UCK1, UCKL1, UCK2, 106860357.
- Uridine => UMP. dCTP + Uridine <=> dCDP + UMP (R02327). Catalysed by uridine kinase: UCK1, UCKL1, UCK2, 106860357.
- Uridine => UMP. dUTP + Uridine <=> dUDP + UMP (R02332). Catalysed by uridine kinase: UCK1, UCKL1, UCK2, 106860357.
- UDP => UMP. UDP + H2O <=> UMP + Orthophosphate (R00155, EC 3.6.1.5, 3.6.1.6). Catalysed by apyrase: ENTPD3 (106854492), ENTPD8 (106855966), 106856007, 106856008, ENTPD1 (106858993); ectonucleoside triphosphate diphosphohydrolase 5/6: ENTPD5 (106861873), ENTPD6 (106862730); soluble calcium-activated nucleotidase 1: CANT1 (106859961); ectonucleoside triphosphate diphosphohydrolase 4: ENTPD4 (106863432).
- dUMP => dUDP. ATP + dUMP <=> ADP + dUDP (R02098, EC 2.7.4.9). Catalysed by dTMP kinase: DTYMK.
- dUMP => Deoxyuridine. dUMP + H2O <=> Deoxyuridine + Orthophosphate (R02102, EC 3.1.3.5, 3.1.3.89). Catalysed by 5'-nucleotidase: NT5M, NT5C, NT5C2, NT5C1A, NT5DC4, 106863279, NT5C1B; 5'-deoxynucleotidase: HDDC2 (106853475); 5'-nucleotidase: NT5E.
- Deoxyuridine => dUMP. ATP + Deoxyuridine <=> ADP + dUMP (R02099, EC 2.7.1.21). Catalysed by thymidine kinase: TK1 (106859956), TK2 (106860189).
- Deoxyuridine <=> Uracil. Deoxyuridine + Orthophosphate <=> Uracil + 2-Deoxy-D-ribose 1-phosphate (R02484, EC 2.4.2.3, 2.4.2.4). Catalysed by uridine phosphorylase: UPP1, UPP2; thymidine phosphorylase: TYMP (106862010).
- dTMP => Thymidine. dTMP + H2O <=> Thymidine + Orthophosphate (R01569, EC 3.1.3.5, 3.1.3.89). Catalysed by 5'-nucleotidase: NT5M, NT5C, NT5C2, NT5C1A, NT5DC4, 106863279, NT5C1B; 5'-deoxynucleotidase: HDDC2; 5'-nucleotidase: NT5E.
- Thymidine => dTMP. ATP + Thymidine <=> ADP + dTMP (R01567, EC 2.7.1.21). Catalysed by thymidine kinase: TK1, TK2.
- Thymidine <=> Thymine + 2-Deoxy-D-ribose 1-phosphate. Thymidine + Orthophosphate <=> Thymine + 2-Deoxy-D-ribose 1-phosphate (R01570, EC 2.4.2.4). Catalysed by thymidine phosphorylase: TYMP.
- dTDP => dTMP. dTDP + H2O <=> dTMP + Orthophosphate (R02092, EC 3.6.1.5). Catalysed by apyrase: ENTPD3, ENTPD8, 106856007, 106856008, ENTPD1.
- dTTP => dTDP. dTTP + H2O <=> dTDP + Orthophosphate (R02095, EC 3.6.1.5). Catalysed by apyrase: ENTPD3, ENTPD8, 106856007, 106856008, ENTPD1.
- dTTP => dTMP. dTTP + H2O <=> dTMP + Diphosphate (R11323, EC 3.6.1.9, 3.6.1.-). Catalysed by ectonucleotide pyrophosphatase/phosphodiesterase family member 1/3: ENPP3 (106851899), ENPP1 (106851905); putative bifunctional nucleoside triphosphate pyrophosphatase / methyltransferase: ASMTL (106862919).
- UTP => UDP. UTP + H2O <=> UDP + Orthophosphate (R00159, EC 3.6.1.5). Catalysed by apyrase: ENTPD3, ENTPD8, 106856007, 106856008, ENTPD1.
- UTP => UMP. UTP + H2O <=> UMP + Diphosphate (R00662, EC 3.6.1.9, 3.6.1.-). Catalysed by ectonucleotide pyrophosphatase/phosphodiesterase family member 1/3: ENPP3, ENPP1; putative bifunctional nucleoside triphosphate pyrophosphatase / methyltransferase: ASMTL.
- CTP => CMP. CTP + H2O <=> CMP + Diphosphate (R00515, EC 3.6.1.9, 3.6.1.-). Catalysed by ectonucleotide pyrophosphatase/phosphodiesterase family member 1/3: ENPP3, ENPP1; putative bifunctional nucleoside triphosphate pyrophosphatase / methyltransferase: ASMTL.
- Cytidine => CMP. ATP + Cytidine <=> ADP + CMP (R00513, EC 2.7.1.48). Catalysed by uridine kinase: UCK1, UCKL1, UCK2, 106860357.
- CMP => Cytidine. CMP + H2O <=> Cytidine + Orthophosphate (R00511, EC 3.1.3.5, 3.1.3.91). Catalysed by 5'-nucleotidase: NT5M, NT5C, NT5C2, NT5C1A, NT5DC4, 106863279, NT5C1B; 5'-nucleotidase: NT5E; 7-methylguanosine nucleotidase: NT5C3B (106858702), NT5C3A (106861333).
- Cytidine => CMP. UTP + Cytidine <=> UDP + CMP (R00516). Catalysed by uridine kinase: UCK1, UCKL1, UCK2, 106860357.
- CMP <=> CDP. ATP + CMP <=> ADP + CDP (R00512, EC 2.7.4.14). Catalysed by UMP-CMP kinase: CMPK1; UMP-CMP kinase 2, mitochondrial: CMPK2.
- CDP => CMP. CDP + H2O <=> CMP + Orthophosphate (R00514, EC 3.6.1.5). Catalysed by apyrase: ENTPD3, ENTPD8, 106856007, 106856008, ENTPD1.
- dCMP => dUMP. dCMP + H2O <=> dUMP + Ammonia (R01663, EC 3.5.4.12). Catalysed by dCMP deaminase: DCTD (106855641).
- dCMP => Deoxycytidine. dCMP + H2O <=> Deoxycytidine + Orthophosphate (R01664, EC 3.1.3.5, 3.1.3.89). Catalysed by 5'-nucleotidase: NT5M, NT5C, NT5C2, NT5C1A, NT5DC4, 106863279, NT5C1B; 5'-deoxynucleotidase: HDDC2; 5'-nucleotidase: NT5E.
- Deoxycytidine => dCMP. ATP + Deoxycytidine <=> ADP + dCMP (R01666, EC 2.7.1.74). Catalysed by deoxycitidine/deoxyadenosine/deoxyguanosine kinase: DCK (106858317), 106859571.
- dCMP <=> dCDP. ATP + dCMP <=> ADP + dCDP (R01665, EC 2.7.4.14). Catalysed by UMP-CMP kinase: CMPK1; UMP-CMP kinase 2, mitochondrial: CMPK2.
- 2'-Deoxy-5-hydroxymethylcytidine-5'-diphosphate => 2'-Deoxy-5-hydroxymethylcytidine-5'-triphosphate. 2'-Deoxy-5-hydroxymethylcytidine-5'-diphosphate + ATP <=> 2'-Deoxy-5-hydroxymethylcytidine-5'-triphosphate + ADP (R00139, EC 2.7.4.6). Catalysed by nucleoside-diphosphate kinase: NME2, 106854320, NME7, NME3, 106860623, NME6.
- Deoxycytidine => Deoxyuridine. Deoxycytidine + H2O <=> Deoxyuridine + Ammonia (R02485, EC 3.5.4.5). Catalysed by cytidine deaminase: CDA (106856438); cytidine deaminase: CDADC1 (106848723).
- Cytidine => CMP. GTP + Cytidine <=> GDP + CMP (R00517, EC 2.7.1.48). Catalysed by uridine kinase: UCK1, UCKL1, UCK2, 106860357.
- Cytidine => CMP. dATP + Cytidine <=> dADP + CMP (R01548). Catalysed by uridine kinase: UCK1, UCKL1, UCK2, 106860357.
- Cytidine => Uridine. Cytidine + H2O <=> Uridine + Ammonia (R01878, EC 3.5.4.5). Catalysed by cytidine deaminase: CDA; cytidine deaminase: CDADC1.
- Cytidine => CMP. dGTP + Cytidine <=> dGDP + CMP (R02091). Catalysed by uridine kinase: UCK1, UCKL1, UCK2, 106860357.
- Cytidine => CMP. dCTP + Cytidine <=> dCDP + CMP (R02371). Catalysed by uridine kinase: UCK1, UCKL1, UCK2, 106860357.
- Cytidine => CMP. dUTP + Cytidine <=> dUDP + CMP (R02372). Catalysed by uridine kinase: UCK1, UCKL1, UCK2, 106860357.
- CTP => CDP. CTP + H2O <=> CDP + Orthophosphate (R00569, EC 3.6.1.5). Catalysed by apyrase: ENTPD3, ENTPD8, 106856007, 106856008, ENTPD1.
- P1,P4-Bis(5'-uridyl) tetraphosphate => UTP. P1,P4-Bis(5'-uridyl) tetraphosphate + H2O <=> UTP + UMP (R00969, EC 3.6.1.17). Catalysed by bis(5'-nucleosidyl)-tetraphosphatase: NUDT2 (106859078).
- Pseudouridine => Pseudouridine 5'-phosphate. ATP + Pseudouridine <=> ADP + Pseudouridine 5'-phosphate (R03315, EC 2.7.1.83). Catalysed by pseudouridylate synthase / pseudouridine kinase: 106849384.

Name of this pathway: Pyrimidine metabolism - Sturnus vulgaris (common starling)
KEGG pathway svg00240
Class: Metabolism > Nucleotide metabolism

[Modules complete in this genome]
- Pyrimidine degradation, uracil => beta-alanine, thymine => 3-aminoisobutanoate (M00046)
- Pyrimidine ribonucleotide biosynthesis, UMP => UDP/UTP,CDP/CTP (M00052)
- Deoxyribonucleotide biosynthesis, ADP/GDP/CDP/UDP => dATP/dGTP/dCTP/dUTP (M00053)
- Pyrimidine deoxyribonucleotide biosynthesis, UDP => dTTP (M00938)
